Butanoate metabolism - Polycladomyces abyssicola
KEGG pathway pabs00650
Organism: Polycladomyces abyssicola (Prokaryotes > Bacteria > Bacilli > Polycladomyces)
Derived from the reference map by orthology, which does not show that the pathway is active here.
Class: Metabolism > Carbohydrate metabolism

GABA (gamma-Aminobutyrate) shunt (module M00027, partly present):
(1) L-Glutamate => 4-Aminobutanoate. Reaction R00261. No gene is listed for this step.
(2) 4-Aminobutanoate <=> Succinate semialdehyde. 4-Aminobutanoate + 2-Oxoglutarate <=> Succinate semialdehyde + L-Glutamate (R01648, EC 2.6.1.19). Catalysed by 4-aminobutyrate aminotransferase: JIR001_26290; 4-aminobutyrate aminotransferase / (S)-3-amino-2-methylpropionate transaminase / 5-aminovalerate transaminase: gabT (JIR001_12200).
(3) Succinate semialdehyde => Succinate. Succinate semialdehyde + NAD+ + H2O <=> Succinate + NADH + H+ (R00713, EC 1.2.1.16). Catalysed by succinate-semialdehyde dehydrogenase / glutarate-semialdehyde dehydrogenase: gadD (JIR001_12210), JIR001_30060, gabD (JIR001_31110). Alternatively: Succinate semialdehyde + NADP+ + H2O <=> Succinate + NADPH + H+ (R00714, EC 1.2.1.16, 1.2.1.79). Catalysed by succinate-semialdehyde dehydrogenase / glutarate-semialdehyde dehydrogenase: gadD, JIR001_30060, gabD.

Ketone body biosynthesis, acetyl-CoA => acetoacetate/3-hydroxybutyrate/acetone (module M00088, partly present):
(1) Acetyl-CoA <=> Acetoacetyl-CoA. 2 Acetyl-CoA <=> CoA + Acetoacetyl-CoA (R00238, EC 2.3.1.9). Catalysed by acetyl-CoA C-acetyltransferase: mmgA (JIR001_30850).
(2) Acetoacetyl-CoA + Acetyl-CoA => (S)-3-Hydroxy-3-methylglutaryl-CoA. Reaction R01978. No gene is listed for this step.
(3) (S)-3-Hydroxy-3-methylglutaryl-CoA => Acetoacetate + Acetyl-CoA. (S)-3-Hydroxy-3-methylglutaryl-CoA <=> Acetyl-CoA + Acetoacetate (R01360, EC 4.1.3.4). Catalysed by hydroxymethylglutaryl-CoA lyase: yngG (JIR001_20500).
(4) Acetoacetate <=> (R)-3-Hydroxybutanoate. (R)-3-Hydroxybutanoate + NAD+ <=> Acetoacetate + NADH + H+ (R01361, EC 1.1.1.30). Catalysed by 3-hydroxybutyrate dehydrogenase: JIR001_08450.
(5) From the product of step 3: Acetoacetate => Acetone. Reaction R01366. No gene is listed for this step.

Further reactions:
  Acetoacetate <=> Acetoacetyl-CoA. Succinyl-CoA + Acetoacetate <=> Succinate + Acetoacetyl-CoA (R00410, EC 2.8.3.5). Catalysed by 3-oxoacid CoA-transferase subunit A: JIR001_23760.
  Propan-2-ol <=> Acetone. Propan-2-ol + NAD+ <=> Acetone + NADH + H+ (R10703, EC 1.1.1.-). Catalysed by alcohol dehydrogenase: adh (JIR001_25360).
  Succinate <=> Fumarate. Quinone + Succinate <=> Hydroquinone + Fumarate (R02164, EC 1.3.5.1). Catalysed by succinate dehydrogenase flavoprotein subunit: sdhA (JIR001_09560); succinate dehydrogenase iron-sulfur subunit: sdhB (JIR001_09570); succinate dehydrogenase cytochrome b subunit: sdhC (JIR001_09550).
  Pyruvate => (S)-2-Acetolactate. (S)-2-Acetolactate + CO2 <=> 2 Pyruvate (R00226, EC 2.2.1.6). Catalysed by acetolactate synthase I/II/III large subunit: ilvB (JIR001_09020); acetolactate synthase I/III small subunit: ilvH (JIR001_09030).
  Pyruvate => Acetyl-CoA. 2 Reduced ferredoxin + Acetyl-CoA + CO2 + 2 H+ <=> 2 Oxidized ferredoxin + Pyruvate + CoA (R01196, EC 1.2.7.11). Catalysed by 2-oxoglutarate/2-oxoacid ferredoxin oxidoreductase subunit alpha: porA (JIR001_17860), JIR001_20880; 2-oxoglutarate/2-oxoacid ferredoxin oxidoreductase subunit beta: JIR001_17850, JIR001_20870.
  Butanoyl-CoA <=> Butanoylphosphate. Butanoyl-CoA + Orthophosphate <=> CoA + Butanoylphosphate (R01174, EC 2.3.1.19). Catalysed by phosphate butyryltransferase: JIR001_14010.
  Butanoyl-CoA => Crotonoyl-CoA. Butanoyl-CoA + FAD <=> FADH2 + Crotonoyl-CoA (R01175, EC 1.3.8.1). Catalysed by butyryl-CoA dehydrogenase: JIR001_16900, JIR001_30820.
  Butanoic acid <=> Butanoylphosphate. ATP + Butanoic acid <=> ADP + Butanoylphosphate (R01688, EC 2.7.2.7). Catalysed by butyrate kinase: buk (JIR001_14030).
  Crotonoyl-CoA <=> (S)-3-Hydroxybutanoyl-CoA. (S)-3-Hydroxybutanoyl-CoA <=> Crotonoyl-CoA + H2O (R03026, EC 4.2.1.150, 4.2.1.17). Catalysed by enoyl-CoA hydratase: JIR001_05300; short-chain-enoyl-CoA hydratase: JIR001_23690, crt1 (JIR001_29740), JIR001_03720, JIR001_03790, JIR001_03890, crt_2 (JIR001_20490).
  (S)-3-Hydroxybutanoyl-CoA <=> Acetoacetyl-CoA. (S)-3-Hydroxybutanoyl-CoA + NAD+ <=> Acetoacetyl-CoA + NADH + H+ (R01975, EC 1.1.1.35). Catalysed by 3-hydroxyacyl-CoA dehydrogenase: JIR001_23780; 3-hydroxyacyl-CoA dehydrogenase: JIR001_27930.
  (S)-3-Hydroxybutanoyl-CoA <=> Acetoacetyl-CoA. (S)-3-Hydroxybutanoyl-CoA + NADP+ <=> Acetoacetyl-CoA + NADPH + H+ (R01976, EC 1.1.1.157). Catalysed by 3-hydroxybutyryl-CoA dehydrogenase: hbd_2 (JIR001_16290), JIR001_23790, hbd_3 (JIR001_30840), JIR001_03850, hbd_1 (JIR001_03860), JIR001_07550, JIR001_07560.
  (R)-3-Hydroxybutanoyl-CoA <=> Crotonoyl-CoA. (R)-3-Hydroxybutanoyl-CoA <=> Crotonoyl-CoA + H2O (R03027, EC 4.2.1.55). Catalysed by 3-hydroxybutyryl-CoA dehydratase: JIR001_08470.
  2-Hydroxyglutarate <=> 2-Hydroxyglutaryl-CoA. Acetyl-CoA + 2-Hydroxyglutarate <=> Acetate + 2-Hydroxyglutaryl-CoA (R04000, EC 2.8.3.12). Catalysed by glutaconate CoA-transferase, subunit A: catI (JIR001_03700); glutaconate CoA-transferase, subunit B: catJ (JIR001_03690).

Compounds on the reference map, across all species:
Pyruvate; Acetyl-CoA; L-Glutamate; 2-Oxoglutarate; Succinate; Succinyl-CoA; Fumarate; Methanol; Butanoyl-CoA; Acetoacetate; Acetone; Succinate semialdehyde; Butanoic acid; Acetoacetyl-CoA; 4-Aminobutanoate; (S)-3-Hydroxy-3-methylglutaryl-CoA; (R)-Malate; Diacetyl; (R)-Acetoin; Crotonoyl-CoA; 4-Hydroxybutanoic acid; (R)-3-Hydroxybutanoate; (S)-3-Hydroxybutanoyl-CoA; Maleic acid; Butanal; (S)-Acetoin; Propan-2-ol; Vinylacetyl-CoA; Glutaconyl-1-CoA; Butanoylphosphate; 2-Hydroxyglutarate; (R,R)-Butane-2,3-diol; (S,S)-Butane-2,3-diol; 2-Hydroxyglutaryl-CoA; (R)-3-Hydroxybutanoyl-CoA; (R)-3-((R)-3-Hydroxybutanoyloxy)butanoate; (S)-2-Acetolactate; 1-Butanol; Poly-beta-hydroxybutyrate; 3-Butynoate; 3-Butyn-1-al; 3-Butyn-1-ol; 4-Hydroxybutyryl-CoA; Methyl acetate; meso-2,3-Butanediol; Propane; Butane

Related pathways:
  Glycolysis / Gluconeogenesis; Citrate cycle (TCA cycle); Alanine, aspartate and glutamate metabolism; Arginine and proline metabolism; Pyruvate metabolism; Vitamin B6 metabolism
